EMBL GEMs Bradyrhizobium valentinum LmjM3: Lysine biosynthesis
Organism: Bradyrhizobium valentinum LmjM3
3 reactions and 2 genes.
The model file names no subsystems; reactions are grouped by the subsystem or pathway that their identifiers have in BiGG, VMH, KEGG or MetaCyc, so a group may be only a fragment of its pathway.

reaction | equation | compartment | EC | gene rule | PMID
THPAT: L-2,3,4,5-tetrahydrodipicolinate N2-acetyltransferase | Acetyl-CoA + H2O + 2,3,4,5-Tetrahydrodipicolinate -> Coenzyme A + N-Acetyl-L-2-amino-6-oxopimelate | cytosol | 2.3.1.89 | WP_057854182.1 | -
ADAPAT: E N-acetyl-L,L-diaminopimelate aminotransferase | L-Glutamate + N-Acetyl-L-2-amino-6-oxopimelate <-> 2-Oxoglutarate + N6-Acetyl-LL-2,6-diaminoheptanedioate | cytosol | 2.6.1.- | WP_057853531.1 | -
DAPDA: N-acetyl-L,L-diaminopimelate deacetylase | H2O + N6-Acetyl-LL-2,6-diaminoheptanedioate <-> LL-2,6-Diaminoheptanedioate + Acetate | cytosol | 3.5.1.47 | - | -